L-proline biosynthesis in Cognatiyoonia sediminum

Class: Amino-acid biosynthesis. Proteins placed by automatic annotation (unreviewed entries).

Sub-pathway: L-glutamate 5-semialdehyde from L-glutamate
Step 1 of 2: glutamate 5-kinase (EC 2.7.2.11). Genes: proB (SAMN05444003_0729, A0A1M5MAQ4)
  L-glutamate + ATP = L-glutamyl 5-phosphate + ADP [RHEA:14877]
Step 2 of 2: glutamate-5-semialdehyde dehydrogenase (EC 1.2.1.41). Genes: proA (SAMN05444003_0728, A0A1M5MAM4)
  L-glutamate 5-semialdehyde + phosphate + NADP(+) = L-glutamyl 5-phosphate + NADPH + H(+) [RHEA:19541]

Sub-pathway: L-proline from L-glutamate 5-semialdehyde
Step 1 of 1: pyrroline-5-carboxylate reductase (EC 1.5.1.2). Genes: proC (SAMN05444003_2942, A0A1M5SHC1)
  L-proline + NADP(+) = (S)-1-pyrroline-5-carboxylate + NADPH + 2 H(+) [RHEA:14109]
  L-proline + NAD(+) = (S)-1-pyrroline-5-carboxylate + NADH + 2 H(+) [RHEA:14105]
